TRNA-queuosine biosynthesis in Lentibacillus amyloliquefaciens

Class: tRNA modification. Proteins placed by automatic annotation (unreviewed entries).

Member: preQ1 synthase (EC 1.7.1.13). Genes: queF (AOX59_17570, A0A0U4FR93)
  7-aminomethyl-7-carbaguanine + 2 NADP(+) = 7-cyano-7-carbaguanine + 2 NADPH + 3 H(+) [RHEA:13409]
Member: tRNA-guanosine(34) preQ1 transglycosylase (EC 2.4.2.29). Genes: tgt (AOX59_05950, A0A0U3NN57)
  7-aminomethyl-7-carbaguanine + guanosine(34) in tRNA = 7-aminomethyl-7-carbaguanosine(34) in tRNA + guanine [RHEA:24104]
Member: S-adenosylmethionine:tRNA ribosyltransferase-isomerase (EC 2.4.99.17). Genes: queA (AOX59_05955, A0A0U4E4J6)
  7-aminomethyl-7-carbaguanosine(34) in tRNA + S-adenosyl-L-methionine = epoxyqueuosine(34) in tRNA + adenine + L-methionine + 2 H(+) [RHEA:32155]
Member: epoxyqueuosine reductase (EC 1.17.99.6). Genes: queG (AOX59_09060, A0A0U3W6F0)
  epoxyqueuosine(34) in tRNA + AH2 = queuosine(34) in tRNA + A + H2O [RHEA:32159]
